USMANI-RIAZUDDIN SYNDROME, AUTOSOMAL DOMINANT
Mus musculus, Rat Genome Database disease ontology annotations

This disease is a neurodevelopmental disorder characterized by global developmental delay with impaired intellectual development and speech delay, hypotonia, and behavioral abnormalities, most commonly aggressive behavior.

Identifier: DOID:9000636
Synonyms: autosomal dominant Usmani-Riazzudin syndrome; USRISD
Parent terms: is a Neurodevelopmental Disorders; is a Muscle Hypotonia
Evidence codes: ISO sequence orthology

Genes annotated directly (1):
- Ap1g1 (adaptor protein complex AP-1, gamma 1 subunit): ISO from OMIM; ISO from ClinVar PMID:25741868
